Molybdopterin biosynthesis in Synchytrium microbalum

Class: Cofactor biosynthesis. Proteins placed by automatic annotation (unreviewed entries).

Member: molybdopterin molybdotransferase (EC 2.10.1.1); molybdopterin adenylyltransferase (EC 2.7.7.75). Genes: SmJEL517_g05974 (A0A507BXF3)
  adenylyl-molybdopterin + molybdate = Mo-molybdopterin + AMP + H(+) [RHEA:35047]
  molybdopterin + ATP + H(+) = adenylyl-molybdopterin + diphosphate [RHEA:31331]
Member: cyclic pyranopterin monophosphate synthase (EC 4.6.1.17); GTP 3',8-cyclase (EC 4.1.99.22). Genes: SmJEL517_g00632 (A0A507CDM5)
  (8S)-3',8-cyclo-7,8-dihydroguanosine 5'-triphosphate = cyclic pyranopterin phosphate + diphosphate [RHEA:49580]
  GTP + AH2 + S-adenosyl-L-methionine = (8S)-3',8-cyclo-7,8-dihydroguanosine 5'-triphosphate + 5'-deoxyadenosine + L-methionine + A + H(+) [RHEA:49576]
